Aco013347 targets
Ananas comosus, PlantRegMap

Method: promoter scan with the factor's binding motif, no further support

Genes with the motif in their promoter (1187):
Aco000032, Aco000124, Aco000166, Aco000186, Aco000238, Aco000248, Aco000274, Aco000332, Aco000341, Aco000342, Aco000377, Aco000388, Aco000392, Aco000396, Aco000411, Aco000442, Aco000444, Aco000467, Aco000508, Aco000509, Aco000522, Aco000529, Aco000530, Aco000531, Aco000536,
Aco000581, Aco000585, Aco000588, Aco000591, Aco000602, Aco000612, Aco000614, Aco000615, Aco000652, Aco000675, Aco000704, Aco000707, Aco000729, Aco000746, Aco000752, Aco000756, Aco000777, Aco000797, Aco000833, Aco000854, Aco000903, Aco000916, Aco000966, Aco000996, Aco000999,
Aco001004, Aco001047, Aco001071, Aco001133, Aco001163, Aco001194, Aco001201, Aco001202, Aco001203, Aco001232, Aco001255, Aco001256, Aco001265, Aco001289, Aco001313, Aco001325, Aco001386, Aco001443, Aco001446, Aco001487, Aco001502, Aco001535, Aco001552, Aco001563, Aco001571,
Aco001572, Aco001628, Aco001635, Aco001638, Aco001645, Aco001649, Aco001661, Aco001671, Aco001672, Aco001752, Aco001770, Aco001776, Aco001798, Aco001840, Aco001906, Aco001913, Aco001932, Aco001937, Aco001949, Aco001956, Aco001980, Aco002120, Aco002135, Aco002138, Aco002159,
Aco002196, Aco002206, Aco002222, Aco002272, Aco002277, Aco002286, Aco002301, Aco002384, Aco002386, Aco002407, Aco002412, Aco002468, Aco002478, Aco002493, Aco002494, Aco002502, Aco002503, Aco002533, Aco002537, Aco002539, Aco002549, Aco002556, Aco002570, Aco002575, Aco002579,
Aco002592, Aco002610, Aco002615, Aco002616, Aco002623, Aco002632, Aco002635, Aco002645, Aco002674, Aco002676, Aco002683, Aco002684, Aco002712, Aco002714, Aco002728, Aco002732, Aco002738, Aco002744, Aco002747, Aco002755, Aco002764, Aco002774, Aco002802, Aco002805, Aco002806,
Aco002813, Aco002816, Aco002822, Aco002825, Aco002827, Aco002851, Aco002885, Aco002897, Aco002899, Aco002919, Aco002931, Aco002932, Aco002933, Aco002971, Aco002989, Aco003002, Aco003006, Aco003016, Aco003023, Aco003032, Aco003046, Aco003069, Aco003092, Aco003102, Aco003126,
Aco003129, Aco003131, Aco003165, Aco003185, Aco003192, Aco003198, Aco003270, Aco003337, Aco003340, Aco003341, Aco003412, Aco003427, Aco003445, Aco003464, Aco003486, Aco003488, Aco003495, Aco003504, Aco003515, Aco003532, Aco003615, Aco003660, Aco003676, Aco003696, Aco003794,
Aco003829, Aco003839, Aco003844, Aco003869, Aco003877, Aco003892, Aco003903, Aco003921, Aco003953, Aco003964, Aco003989, Aco003994, Aco003998, Aco004008, Aco004024, Aco004029, Aco004030, Aco004054, Aco004100, Aco004106, Aco004189, Aco004218, Aco004227, Aco004252, Aco004274,
Aco004344, Aco004395, Aco004397, Aco004403, Aco004412, Aco004418, Aco004429, Aco004430, Aco004505, Aco004510, Aco004511, Aco004539, Aco004545, Aco004554, Aco004610, Aco004684, Aco004695, Aco004715, Aco004752, Aco004759, Aco004765, Aco004771, Aco004798, Aco004802, Aco004807,
Aco004816, Aco004843, Aco004908, Aco004915, Aco004916, Aco004922, Aco004952, Aco004953, Aco004981, Aco004999, Aco005016, Aco005024, Aco005029, Aco005044, Aco005054, Aco005079, Aco005087, Aco005092, Aco005096, Aco005108, Aco005190, Aco005201, Aco005205, Aco005233, Aco005235,
Aco005241, Aco005243, Aco005342, Aco005373, Aco005390, Aco005415, Aco005430, Aco005458, Aco005463, Aco005518, Aco005535, Aco005566, Aco005576, Aco005580, Aco005590, Aco005597, Aco005619, Aco005627, Aco005654, Aco005697, Aco005699, Aco005731, Aco005779, Aco005805, Aco005833,
Aco005836, Aco005837, Aco005845, Aco005872, Aco005874, Aco006022, Aco006027, Aco006079, Aco006128, Aco006151, Aco006191, Aco006208, Aco006350, Aco006382, Aco006395, Aco006404, Aco006435, Aco006449, Aco006476, Aco006477, Aco006479, Aco006482, Aco006495, Aco006526, Aco006541,
Aco006575, Aco006594, Aco006642, Aco006693, Aco006719, Aco006740, Aco006741, Aco006746, Aco006747, Aco006760, Aco006809, Aco006852, Aco006891, Aco006933, Aco006934, Aco006936, Aco006951, Aco007012, Aco007028, Aco007030, Aco007037, Aco007044, Aco007060, Aco007064, Aco007076,
Aco007117, Aco007120, Aco007124, Aco007130, Aco007142, Aco007145, Aco007170, Aco007191, Aco007234, Aco007235, Aco007250, Aco007278, Aco007295, Aco007308, Aco007317, Aco007359, Aco007366, Aco007383, Aco007398, Aco007399, Aco007442, Aco007443, Aco007466, Aco007467, Aco007583,
Aco007601, Aco007635, Aco007652, Aco007653, Aco007710, Aco007737, Aco007745, Aco007784, Aco007832, Aco007869, Aco007884, Aco007887, Aco007890, Aco007893, Aco007904, Aco007909, Aco007912, Aco007928, Aco007961, Aco007985, Aco008003, Aco008122, Aco008186, Aco008227, Aco008276,
Aco008308, Aco008341, Aco008342, Aco008411, Aco008416, Aco008419, Aco008440, Aco008485, Aco008515, Aco008524, Aco008572, Aco008587, Aco008593, Aco008612, Aco008613, Aco008636, Aco008642, Aco008644, Aco008716, Aco008718, Aco008727, Aco008761, Aco008774, Aco008784, Aco008821,
Aco008835, Aco008871, Aco008881, Aco008887, Aco008929, Aco009013, Aco009023, Aco009025, Aco009100, Aco009101, Aco009152, Aco009156, Aco009164, Aco009167, Aco009192, Aco009258, Aco009281, Aco009286, Aco009305, Aco009306, Aco009370, Aco009427, Aco009452, Aco009492, Aco009495,
Aco009496, Aco009518, Aco009520, Aco009521, Aco009548, Aco009558, Aco009579, Aco009584, Aco009644, Aco009669, Aco009699, Aco009700, Aco009707, Aco009744, Aco009751, Aco009768, Aco009791, Aco009799, Aco009805, Aco009842, Aco009850, Aco009885, Aco009886, Aco009895, Aco009900,
Aco009969, Aco010015, Aco010028, Aco010102, Aco010172, Aco010177, Aco010206, Aco010232, Aco010267, Aco010273, Aco010330, Aco010366, Aco010371, Aco010384, Aco010402, Aco010403, Aco010494, Aco010495, Aco010497, Aco010499, Aco010536, Aco010563, Aco010582, Aco010583, Aco010602,
Aco010607, Aco010616, Aco010697, Aco010727, Aco010854, Aco010957, Aco010963, Aco010990, Aco010991, Aco010998, Aco010999, Aco011012, Aco011020, Aco011032, Aco011059, Aco011065, Aco011080, Aco011081, Aco011102, Aco011164, Aco011175, Aco011176, Aco011179, Aco011196, Aco011239,
Aco011322, Aco011328, Aco011373, Aco011399, Aco011404, Aco011416, Aco011421, Aco011453, Aco011540, Aco011559, Aco011573, Aco011578, Aco011597, Aco011630, Aco011647, Aco011648, Aco011657, Aco011694, Aco011699, Aco011700, Aco011708, Aco011715, Aco011725, Aco011752, Aco011828,
Aco011834, Aco011851, Aco011853, Aco011862, Aco011874, Aco011885, Aco011908, Aco011927, Aco011944, Aco011960, Aco011993, Aco012004, Aco012005, Aco012007, Aco012018, Aco012040, Aco012052, Aco012055, Aco012066, Aco012079, Aco012097, Aco012112, Aco012125, Aco012126, Aco012130,
Aco012133, Aco012150, Aco012155, Aco012163, Aco012166, Aco012210, Aco012224, Aco012294, Aco012307, Aco012345, Aco012349, Aco012361, Aco012362, Aco012368, Aco012373, Aco012397, Aco012401, Aco012425, Aco012432, Aco012456, Aco012462, Aco012492, Aco012551, Aco012567, Aco012574,
Aco012584, Aco012591, Aco012617, Aco012638, Aco012725, Aco012745, Aco012746, Aco012750, Aco012821, Aco012822, Aco012828, Aco012829, Aco012832, Aco012840, Aco012855, Aco012858, Aco012863, Aco012941, Aco013017, Aco013029, Aco013045, Aco013101, Aco013106, Aco013124, Aco013127,
Aco013218, Aco013232, Aco013234, Aco013235, Aco013294, Aco013366, Aco013372, Aco013387, Aco013434, Aco013492, Aco013508, Aco013531, Aco013544, Aco013545, Aco013569, Aco013595, Aco013612, Aco013615, Aco013616, Aco013696, Aco013710, Aco013755, Aco013781, Aco013785, Aco013786,
Aco013805, Aco013829, Aco013848, Aco013873, Aco013938, Aco013945, Aco013987, Aco013988, Aco014098, Aco014119, Aco014151, Aco014160, Aco014166, Aco014171, Aco014176, Aco014185, Aco014189, Aco014226, Aco014293, Aco014294, Aco014303, Aco014329, Aco014355, Aco014356, Aco014361,
Aco014374, Aco014379, Aco014391, Aco014400, Aco014402, Aco014549, Aco014551, Aco014572, Aco014575, Aco014615, Aco014622, Aco014640, Aco014649, Aco014670, Aco014688, Aco014720, Aco014787, Aco014825, Aco014829, Aco014832, Aco014853, Aco014859, Aco014901, Aco014992, Aco015019,
Aco015027, Aco015031, Aco015070, Aco015085, Aco015087, Aco015092, Aco015099, Aco015135, Aco015139, Aco015160, Aco015168, Aco015198, Aco015227, Aco015256, Aco015271, Aco015286, Aco015313, Aco015315, Aco015343, Aco015344, Aco015354, Aco015398, Aco015415, Aco015436, Aco015462,
Aco015481, Aco015505, Aco015510, Aco015518, Aco015520, Aco015574, Aco015594, Aco015681, Aco015684, Aco015689, Aco015690, Aco015795, Aco015808, Aco015835, Aco015838, Aco015875, Aco015905, Aco015923, Aco015933, Aco015970, Aco015979, Aco016008, Aco016061, Aco016160, Aco016165,
Aco016189, Aco016200, Aco016206, Aco016213, Aco016230, Aco016244, Aco016271, Aco016291, Aco016321, Aco016341, Aco016344, Aco016353, Aco016408, Aco016420, Aco016439, Aco016440, Aco016472, Aco016539, Aco016553, Aco016608, Aco016611, Aco016616, Aco016646, Aco016647, Aco016649,
Aco016651, Aco016655, Aco016667, Aco016670, Aco016696, Aco016739, Aco016740, Aco016741, Aco016756, Aco016810, Aco016820, Aco016838, Aco016845, Aco016859, Aco016920, Aco016938, Aco016947, Aco016978, Aco016992, Aco016993, Aco017005, Aco017022, Aco017033, Aco017036, Aco017037,
Aco017097, Aco017098, Aco017102, Aco017111, Aco017190, Aco017195, Aco017273, Aco017302, Aco017328, Aco017340, Aco017363, Aco017369, Aco017398, Aco017402, Aco017414, Aco017443, Aco017446, Aco017483, Aco017502, Aco017511, Aco017520, Aco017523, Aco017529, Aco017539, Aco017542,
Aco017548, Aco017634, Aco017731, Aco017741, Aco017780, Aco017788, Aco017793, Aco017799, Aco017951, Aco017954, Aco018014, Aco018021, Aco018024, Aco018029, Aco018076, Aco018156, Aco018160, Aco018239, Aco018337, Aco018373, Aco018378, Aco018435, Aco018446, Aco018479, Aco018572,
Aco018584, Aco018593, Aco018610, Aco018628, Aco018665, Aco018699, Aco018705, Aco018711, Aco018714, Aco018733, Aco018755, Aco018787, Aco018837, Aco018849, Aco018854, Aco018855, Aco018982, Aco018993, Aco018998, Aco019077, Aco019087, Aco019115, Aco019208, Aco019254, Aco019323,
Aco019349, Aco019369, Aco019386, Aco019435, Aco019450, Aco019501, Aco019516, Aco019537, Aco019540, Aco019608, Aco019619, Aco019691, Aco019701, Aco019722, Aco019785, Aco019812, Aco019862, Aco019884, Aco019954, Aco019999, Aco020006, Aco020081, Aco020101, Aco020250, Aco020258,
Aco020267, Aco020272, Aco020312, Aco020324, Aco020371, Aco020419, Aco020433, Aco020469, Aco020498, Aco020575, Aco020596, Aco020629, Aco020715, Aco020771, Aco020873, Aco020908, Aco020932, Aco020933, Aco021015, Aco021018, Aco021019, Aco021067, Aco021124, Aco021326, Aco021367,
Aco021372, Aco021417, Aco021423, Aco021436, Aco021484, Aco021485, Aco021572, Aco021598, Aco021615, Aco021651, Aco021663, Aco021677, Aco021745, Aco021766, Aco021767, Aco021826, Aco021854, Aco021982, Aco021986, Aco021991, Aco022003, Aco022032, Aco022038, Aco022040, Aco022113,
Aco022119, Aco022200, Aco022203, Aco022207, Aco022239, Aco022260, Aco022308, Aco022345, Aco022394, Aco022430, Aco022481, Aco022488, Aco022507, Aco022565, Aco022577, Aco022633, Aco022643, Aco022646, Aco022704, Aco022741, Aco022781, Aco022793, Aco022797, Aco022958, Aco022960,
Aco022980, Aco022989, Aco023125, Aco023158, Aco023213, Aco023225, Aco023285, Aco023288, Aco023310, Aco023423, Aco023424, Aco023446, Aco023494, Aco023517, Aco023530, Aco023571, Aco023766, Aco023785, Aco023791, Aco023799, Aco023810, Aco023822, Aco023824, Aco023890, Aco023947,
Aco023963, Aco023964, Aco023997, Aco024129, Aco024137, Aco024178, Aco024246, Aco024256, Aco024280, Aco024317, Aco024335, Aco024369, Aco024411, Aco024469, Aco024549, Aco024586, Aco024612, Aco024636, Aco024689, Aco024701, Aco024721, Aco024729, Aco024737, Aco024753, Aco024796,
Aco024797, Aco024898, Aco025043, Aco025069, Aco025082, Aco025123, Aco025180, Aco025252, Aco025274, Aco025275, Aco025280, Aco025425, Aco025426, Aco025465, Aco025469, Aco025485, Aco025523, Aco025535, Aco025555, Aco025604, Aco025620, Aco025627, Aco025641, Aco025651, Aco025653,
Aco025690, Aco025799, Aco025800, Aco025801, Aco025806, Aco025808, Aco025809, Aco025872, Aco025934, Aco025935, Aco026003, Aco026025, Aco026062, Aco026097, Aco026187, Aco026279, Aco026327, Aco026350, Aco026408, Aco026472, Aco026492, Aco026499, Aco026576, Aco026583, Aco026661,
Aco026688, Aco026693, Aco026719, Aco026759, Aco026831, Aco026888, Aco026893, Aco026958, Aco026981, Aco027035, Aco027037, Aco027155, Aco027158, Aco027191, Aco027283, Aco027317, Aco027348, Aco027352, Aco027355, Aco027363, Aco027374, Aco027462, Aco027468, Aco027487, Aco027500,
Aco027551, Aco027560, Aco027738, Aco027836, Aco027878, Aco027895, Aco027913, Aco027928, Aco028022, Aco028130, Aco028177, Aco028294, Aco028297, Aco028328, Aco028330, Aco028336, Aco028348, Aco028368, Aco028436, Aco028456, Aco028490, Aco028540, Aco028558, Aco028572, Aco028587,
Aco028602, Aco028697, Aco028722, Aco028739, Aco028778, Aco028816, Aco028820, Aco028821, Aco028959, Aco029046, Aco029055, Aco029097, Aco029155, Aco029290, Aco029318, Aco029367, Aco029460, Aco029467, Aco029479, Aco029488, Aco029504, Aco029586, Aco029593, Aco029834, Aco029871,
Aco029881, Aco029952, Aco030080, Aco030133, Aco030143, Aco030264, Aco030281, Aco030335, Aco030422, Aco030423, Aco030456, Aco030457, Aco030489, Aco030557, Aco030609, Aco030678, Aco030731, Aco030759, Aco030917, Aco030931, Aco031046, Aco031140, Aco031351, Aco031357, Aco031360,
Aco031372, Aco031475, Aco031502, Aco031545, Aco031577, Aco031590, Aco031629, Aco031630, Aco031771, Aco031794, Aco031808, Aco031862
